Ubiquinone biosynthesis in Dicrurus megarhynchus

Class: Cofactor biosynthesis. Proteins placed by automatic annotation (unreviewed entries).

Member: 4-hydroxybenzoate polyprenyltransferase (EC 2.5.1.39). Genes: Ubiad1 (DICMEG_R05911, A0A7K9ZX10)
  all-trans-decaprenyl diphosphate + 4-hydroxybenzoate = 4-hydroxy-3-(all-trans-decaprenyl)benzoate + diphosphate [RHEA:44564]
  menadiol + (2E,6E,10E)-geranylgeranyl diphosphate = menaquinol-4 + diphosphate [RHEA:74083]
Other members. Genes: Coq9 (DICMEG_R02484, A0A7K9ZTW2), Coq8a (DICMEG_R12730, A0A7L0A0F0)
